# Selenium Metabolism (SMP0466334)

Organism: Edwardsiella tarda ATCC 23685
Category: Metabolite Pathway / Metabolic
Propagated by homology from SMP0001908

## Reactions among these elements
1. glutathioselenol => Hydrogen selenide
2. Selenite => Selenic acid
3. Selenic acid + 2 Hydrogen Ion + 2 Electron => Selenite + Water; catalyst: Nitrate Reductase
4. Selenite => Selenodiglutathione
5. Selenodiglutathione => glutathioselenol
6. Selenodiglutathione + Glutathione => Oxidized glutathione + glutathioselenol
7. Selenite + 4 Glutathione + 2 Hydrogen Ion => Selenodiglutathione + Oxidized glutathione + 3 Water

## Proteins
Spermidine/putrescine import ATP-binding protein PotA; Nitrate reductase; Periplasmic nitrate reductase, electron transfer subunit

## Genes in the diagram
modB, potA, EDWATA_02575, EDWATA_02131, narJ, narI, EDWATA_00605, napB

## Compounds and other labels in the diagram
4Fe-4S; Adenosine monophosphate; Adenosine triphosphate; Dimethyl sulfoxide; Electron; Glutathione; glutathioselenium; glutathioselenol; Hydrogen Ion; Hydrogen selenide; hydrogen selenide ion; Hydroxide; Molybdenum; molybdenum cofactor; NADP; NADPH; Nitrate; Oxidized glutathione; Phosphate; Protein; Selenic acid; Selenite; Selenium; Selenodiglutathione; Selenophosphate; Water

## Description
The selenium metabolism begins with the introduction of selenate and selenite to the cytosol through a sulphate permease system. Once in the cell, selenate can be reduced to selenite through nitrate reductases A and Z. Selenite then interacts with glutathione and 2 hydrogen ions resulting in the release of 2 water molecules, a hydroxide molecule, a glutathione disulfide and a selenodiglutathione. The latter compound then reacts with NADPH+H resulting in the release of a NADP, a glutathione and a glutathioselenol. Glutathiolselenol can then be oxidize resulting in a a glutathiolselenol ion which can then interact with a water molecule resulting in a release of glutathion and selenium Glutathiolselenol can also react with NADPH and hydrogen ion resulting in a release of glutathione, NADP, a hydroxide molecule and a hydrogen selenide. This compound can react in a reversible reaction by being oxidized resulting in a hydrogen selenide ion . This compound can then be phosphorylated by interacting with an ATP and releasing a AMP, a phosphate and a selenophosphate.